MapMan bin: Carbohydrate metabolism > sucrose metabolism > biosynthesis > cytosolic phosphoglucomutase
Species: Brassica rapa
Database: MapMan bin assignment (PLAZA 5.0)
Identifier: 3.1.2.5
Parent bin: Carbohydrate metabolism > sucrose metabolism > biosynthesis

Genes assigned to this bin (2):
- BraA08t34761Z
- BraA09t39649Z
